Organism: Amborella trichopoda
Source: MapMan bin assignment (PLAZA 5.0)

Genes assigned to this bin (4):
ATR0820G018, ATR0626G353, ATR0315G058, ATR0315G033

MapMan bin: Redox homeostasis > thiol-based redox regulation > peroxiredoxin activities > type-2 peroxiredoxin (PrxII)
Identifier: 10.4.2.4
Parent bin: Redox homeostasis > thiol-based redox regulation > peroxiredoxin activities
